Clusters of the STRING functional association network
Organism: Callithrix jacchus

Mostly uncharacterized, incl. Amino acid:sodium symporter activity, and Ras family: MRO, MGARP, DMRTA1, ELAVL2, CCDC24, EML6, DBX2, EPB41L4A, FGD5, ZNF507, KIAA1755, AGAP1, OSTF1, KLF7, GPRC5C, CMSS1, ZBTB47, KLF14, SLC6A7, ONECUT2, KLF18, SLC6A9, RNF220, PRDM11, LHFPL4, ITM2C, AGAP3, MTPN, TANC1, RWDD2A, ERI3, CDC42BPA, C11orf71, CCDC3, IFI27L2, KLF8, LUZP6, ENSCJAP00000078536
Mostly uncharacterized, incl. Ras family, and Protein of unknown function (DUF1115): MRO, MGARP, EML6, DBX2, EPB41L4A, ZNF507, KIAA1755, AGAP1, CMSS1, ZBTB47, KLF14, SLC6A7, ONECUT2, PRDM11, LHFPL4, ITM2C, AGAP3, MTPN, TANC1, RWDD2A, C11orf71, IFI27L2, LUZP6, ENSCJAP00000078536
Mostly uncharacterized, incl. Protein of unknown function (DUF1115), and Proline:sodium symporter activity: MRO, EML6, DBX2, EPB41L4A, KIAA1755, AGAP1, ZBTB47, SLC6A7, PRDM11, ITM2C, RWDD2A, C11orf71, ENSCJAP00000078536
Mixed, incl. Proline:sodium symporter activity, and HELP motif: EML6, EPB41L4A, KIAA1755, AGAP1, SLC6A7
Mixed, incl. Histone methyltransferase activity (H4-K20 specific), and Bicoid-interacting protein 3 (Bin3): PRMT7, KMT5A, CTCFL, BCDIN3D, PRMT6, KMT5C
Mixed, incl. Protein of unknown function (DUF1115), and Zinc finger in transposases and transcription factors: ZBTB47, PRDM11, RWDD2A, C11orf71, ENSCJAP00000078536
Mostly uncharacterized, incl. Regulation of sphingolipid mediated signaling pathway, and DEAD/DEAH box helicase: MGARP, ZNF507, CMSS1, KLF14, ONECUT2, LHFPL4, AGAP3, MTPN, TANC1, IFI27L2, LUZP6
Mixed, incl. Regulation of sphingolipid mediated signaling pathway, and Lipoma HMGIC fusion partner-like protein: ZNF507, KLF14, LHFPL4, AGAP3, TANC1
Mixed, incl. DMRT5/1, DMB domain, and Glycine:sodium symporter activity: DMRTA1, ELAVL2, CCDC24, KLF18, SLC6A9, RNF220, ERI3, CDC42BPA, CCDC3, KLF8
Mixed, incl. Glycine:sodium symporter activity, and Noradrenergic neuron development: CCDC24, KLF18, SLC6A9, RNF220, ERI3
Mixed, incl. Lipid transport, and START domain: FYCO1, ESYT3, VPS13A, GLRA2, CA5B, HECTD3, VAPA, ACBD5, SPTY2D1, SLC25A34, STARD3, ESYT1, ACBD3, ZNF3, OSBP, CSNK1G3, CSRNP2, ARV1, STARD7, CEP95, TEX2, TEDC1, C22orf31, OSBPL1A, RMDN3, F6V8M7_CALJA, PDZD8, F7GE59_CALJA, BMX, TBC1D22A, STARD10, MOSPD1, STAP1, CSNK1G1, STARD4, STARD3NL, GTF2I, PCTP, ZRSR2, ZBTB39, ENSCJAP00000068418, MOSPD2, STARD5, ESYT2, CERT1, RMDN2, VAPB
Mixed, incl. START domain, and PapD-like superfamily: FYCO1, VPS13A, GLRA2, CA5B, HECTD3, VAPA, ACBD5, SPTY2D1, SLC25A34, STARD3, ACBD3, ZNF3, OSBP, CSNK1G3, ARV1, STARD7, CEP95, TEX2, OSBPL1A, RMDN3, F6V8M7_CALJA, PDZD8, F7GE59_CALJA, BMX, TBC1D22A, STARD10, MOSPD1, STAP1, CSNK1G1, STARD4, STARD3NL, GTF2I, PCTP, ZRSR2, ENSCJAP00000068418, MOSPD2, STARD5, CERT1, RMDN2, VAPB
Mixed, incl. START domain, and FFAT motif binding: FYCO1, VPS13A, HECTD3, VAPA, ACBD5, SPTY2D1, SLC25A34, STARD3, ACBD3, ZNF3, OSBP, CSNK1G3, ARV1, STARD7, CEP95, TEX2, RMDN3, F6V8M7_CALJA, PDZD8, F7GE59_CALJA, TBC1D22A, STARD10, MOSPD1, CSNK1G1, STARD4, STARD3NL, PCTP, ENSCJAP00000068418, STARD5, CERT1, RMDN2, VAPB
Mixed, incl. START domain, and Casein kinase 1 gamma C-terminal: FYCO1, VPS13A, HECTD3, VAPA, ACBD5, SLC25A34, STARD3, ZNF3, OSBP, CSNK1G3, ARV1, STARD7, TEX2, RMDN3, F6V8M7_CALJA, PDZD8, STARD10, CSNK1G1, STARD4, STARD3NL, PCTP, ENSCJAP00000068418, STARD5, CERT1, RMDN2, VAPB
Mixed, incl. START domain, and Vesicle-associated membrane-protein-associated protein: FYCO1, VPS13A, HECTD3, VAPA, ACBD5, STARD3, ZNF3, OSBP, ARV1, STARD7, TEX2, RMDN3, F6V8M7_CALJA, PDZD8, STARD10, STARD4, STARD3NL, PCTP, STARD5, RMDN2, VAPB
Mixed, incl. START domain, and Vesicle-associated membrane-protein-associated protein: FYCO1, VAPA, ACBD5, STARD3, OSBP, STARD7, RMDN3, STARD10, STARD4, STARD3NL, PCTP, STARD5, RMDN2, VAPB
Mixed, incl. MENTAL domain, and Vesicle-associated membrane-protein-associated protein: FYCO1, VAPA, ACBD5, STARD3, OSBP, STARD3NL, VAPB
START domain, and In StAR and phosphatidylcholine transfer protein: STARD7, STARD10, STARD4, PCTP, STARD5
Casein kinase 1 gamma C-terminal, and ER to Golgi ceramide transport: SLC25A34, CSNK1G3, CSNK1G1, ENSCJAP00000068418, CERT1
Mixed, incl. RNA polymerase I core binding, and Golgi-dynamics membrane-trafficking: SPTY2D1, ACBD3, CEP95, TBC1D22A, MOSPD1
Mixed, incl. Glycine-gated chloride ion channel activity, and U2 auxiliary factor small subunit: GLRA2, CA5B, OSBPL1A, ZRSR2, MOSPD2
Synaptotagmin, SMP domain, and Cysteine/serine-rich nuclear protein family: ESYT3, ESYT1, CSRNP2, ZBTB39, ESYT2
Mixed, incl. CRAL/TRIO, N-terminal domain, and Oxysterol-binding protein: SCGB1C1, OSBPL8, ZNF445, LOC100403511, F7DGV5_CALJA, OSBPL10, HERC3, PEG3, CEP41, SLC6A8, ASB4, SEC14L1, ZFP36L2, ZFP57, GM2A, PTPN9, DLK1, SEC14L5, OSBPL9, PEG10, SEC14L3, MEST, BLCAP, ENSCJAP00000056626, SESTD1, SGCE, DIRAS3, BEGAIN, NNAT, SEC14L4, ATP10A, PHLDA2, GTF2IRD2B, ANO10, ZFP36L1, OSBPL11, NINJ2, RTL1, NAP1L5, SLC22A18, PLAGL1, OSBPL5, MAGEL2
Mostly uncharacterized, incl. Retrotransposon gag protein , and Sarcoglycan alpha/epsilon: ZNF445, F7DGV5_CALJA, HERC3, PEG3, ASB4, ZFP57, DLK1, PEG10, BLCAP, SGCE, DIRAS3, BEGAIN, NNAT, ATP10A, RTL1, NAP1L5, PLAGL1, MAGEL2
Mixed, incl. Retrotransposon gag protein , and Sarcoglycan alpha/epsilon: ZNF445, HERC3, ASB4, DLK1, PEG10, BLCAP, SGCE, DIRAS3, BEGAIN, NNAT, RTL1, NAP1L5
Mixed, incl. Sarcoglycan alpha/epsilon, and Junction-associated protein Tjap1/BEGAIN: HERC3, ASB4, PEG10, SGCE, BEGAIN, NAP1L5
Negative regulation of mRNA polyadenylation, and RNA-binding protein Musashi homologue, RNA recognition motif 2: DAZAP1, MSI1, MSI2, ZC3H14
Mixed, incl. Glycosylceramide flippase activity, and Positive regulation of actin nucleation: F7DGV5_CALJA, PEG3, ATP10A, PLAGL1, MAGEL2
Mixed, incl. CRAL/TRIO, N-terminal domain, and Oxysterol-binding protein: SCGB1C1, OSBPL8, LOC100403511, OSBPL10, SEC14L1, ZFP36L2, GM2A, PTPN9, SEC14L5, OSBPL9, SEC14L3, ENSCJAP00000056626, SESTD1, SEC14L4, PHLDA2, GTF2IRD2B, ANO10, ZFP36L1, OSBPL11, SLC22A18, OSBPL5
Mixed, incl. Oxysterol-binding protein, and Tis11B like protein, N terminus: SCGB1C1, OSBPL8, LOC100403511, OSBPL10, ZFP36L2, GM2A, OSBPL9, SEC14L3, ENSCJAP00000056626, SEC14L4, PHLDA2, ANO10, ZFP36L1, OSBPL11, SLC22A18, OSBPL5
Phosphatidylserine transfer activity, and PHLDA family: OSBPL8, LOC100403511, PHLDA2, SLC22A18, OSBPL5
Oxysterol-binding protein, and Anoctamin: OSBPL10, OSBPL9, ENSCJAP00000056626, ANO10, OSBPL11
CRAL/TRIO, N-terminal domain, and GTF2I-like repeat: SEC14L1, PTPN9, SEC14L5, SESTD1, GTF2IRD2B
Mixed, incl. PI31 proteasome regulator N-terminal, and GYF domain: VPS13C, FBXO7, GRB10, RIC3, GIGYF2, CHCHD2, PGBD4, TIGD1, EIF4E2, TMEM230, ATP13A2, PSMF1, GIGYF1, ENSCJAP00000076289
Mixed, incl. Polyamine transport, and Transmembrane protein 230/134: VPS13C, RIC3, CHCHD2, TMEM230, ATP13A2
Mixed, incl. GYF domain, and BPS (Between PH and SH2): GRB10, GIGYF2, PGBD4, TIGD1, EIF4E2, GIGYF1
Mixed, incl. Phosphatidylinositol transfer activity, and Dullard phosphatase domain, eukaryotic: PITPNM1, TMEM134, PPM1E, CNEP1R1, PITPNA, REST, PRCC, CTDSP2, ZFAND6, ARHGEF39, CTDSP1, PITPNM3, MRGPRG, CTDSPL, CTDNEP1, CCDC33, CFAP157, TOR2A, PPM1F, RNLS, PITPNC1, SLC25A27, PIM2, DYM, ENSCJAP00000071094, GPR152, ZNF830, ENSCJAP00000075853
Mixed, incl. PPM-type phosphatase, divalent cation binding, and Vasopressin secretion: PITPNM1, TMEM134, PPM1E, PRCC, ZFAND6, MRGPRG, CCDC33, CFAP157, TOR2A, PPM1F, SLC25A27, PIM2, ENSCJAP00000071094, GPR152, ZNF830
Mixed, incl. Vasopressin secretion, and Transmembrane protein 230/134: PITPNM1, TMEM134, PPM1E, MRGPRG, CCDC33, CFAP157, TOR2A, SLC25A27, ENSCJAP00000071094, GPR152
Mixed, incl. Vasopressin secretion, and Transmembrane protein 230/134: PITPNM1, TMEM134, TOR2A, SLC25A27, GPR152
